Organism: Hungatella hathewayi WAL-18680. Proteins placed by automatic annotation (unreviewed entries).

Sub-pathway: isopentenyl diphosphate from 1-deoxy-D-xylulose 5-phosphate
Step 1 of 6: 1-deoxy-D-xylulose-5-phosphate reductoisomerase (EC 1.1.1.267). Genes: dxr (HMPREF9473_02329, G5IFQ1)
  2-C-methyl-D-erythritol 4-phosphate + NADP(+) = 1-deoxy-D-xylulose 5-phosphate + NADPH + H(+) [RHEA:13717]
Step 2 of 6: 2-C-methyl-D-erythritol 4-phosphate cytidylyltransferase (EC 2.7.7.60). Genes: ispD (HMPREF9473_04189, G5IL11)
  2-C-methyl-D-erythritol 4-phosphate + CTP + H(+) = 4-CDP-2-C-methyl-D-erythritol + diphosphate [RHEA:13429]
Step 3 of 6: 4-(cytidine 5'-diphospho)-2-C-methyl-D-erythritol kinase (EC 2.7.1.148). Genes: ispE (HMPREF9473_04336, G5ILF8)
  4-CDP-2-C-methyl-D-erythritol + ATP = 4-CDP-2-C-methyl-D-erythritol 2-phosphate + ADP + H(+) [RHEA:18437]
Step 4 of 6: 2-C-methyl-D-erythritol 2,4-cyclodiphosphate synthase (EC 4.6.1.12). Genes: ispF (HMPREF9473_01550, G5IDH3)
  4-CDP-2-C-methyl-D-erythritol 2-phosphate = 2-C-methyl-D-erythritol 2,4-cyclic diphosphate + CMP [RHEA:23864]
Step 6 of 6: 4-hydroxy-3-methylbut-2-enyl diphosphate reductase (EC 1.17.7.4). Genes: ispH (HMPREF9473_03116, G5IHY8)
  isopentenyl diphosphate + 2 oxidized [2Fe-2S]-[ferredoxin] + H2O = (2E)-4-hydroxy-3-methylbut-2-enyl diphosphate + 2 reduced [2Fe-2S]-[ferredoxin] + 2 H(+) [RHEA:24488]
  dimethylallyl diphosphate + 2 oxidized [2Fe-2S]-[ferredoxin] + H2O = (2E)-4-hydroxy-3-methylbut-2-enyl diphosphate + 2 reduced [2Fe-2S]-[ferredoxin] + 2 H(+) [RHEA:24825]

Pathway: isopentenyl diphosphate biosynthesis via DXP pathway (isoprenoid biosynthesis) in Hungatella hathewayi WAL-18680.
